A KEGG organism pathway
Organism: Zea mays (maize) (Eukaryotes > Plants > Monocots > Grass family)
Derived from the reference map by orthology, which does not show that the pathway is active here.

Reaction sequence 1:
Step 1: L-Tyrosine => N-Hydroxy-L-tyrosine. L-Tyrosine + Oxygen + [Reduced NADPH---hemoprotein reductase] <=> N-Hydroxy-L-tyrosine + [Oxidized NADPH---hemoprotein reductase] + H2O (R00730, EC 1.14.14.36). Catalysed by tyrosine N-monooxygenase: 103638611.
Step 2: N-Hydroxy-L-tyrosine => N,N-Dihydroxy-L-tyrosine. N-Hydroxy-L-tyrosine + Oxygen + [Reduced NADPH---hemoprotein reductase] <=> N,N-Dihydroxy-L-tyrosine + [Oxidized NADPH---hemoprotein reductase] + H2O (R04460, EC 1.14.14.36). Catalysed by tyrosine N-monooxygenase: 103638611.
Step 3: N,N-Dihydroxy-L-tyrosine => (E)-4-Hydroxyphenylacetaldoxime. N,N-Dihydroxy-L-tyrosine <=> (E)-4-Hydroxyphenylacetaldehyde oxime + CO2 + H2O (R07190, EC 1.14.14.36). Catalysed by tyrosine N-monooxygenase: 103638611.
Step 4: (E)-4-Hydroxyphenylacetaldoxime => (S)-4-Hydroxymandelonitrile. (E)-4-Hydroxyphenylacetaldehyde oxime + [Reduced NADPH---hemoprotein reductase] + Oxygen <=> (S)-4-Hydroxymandelonitrile + [Oxidized NADPH---hemoprotein reductase] + 2 H2O (R05728, EC 1.14.14.37). Catalysed by 4-hydroxyphenylacetaldehyde oxime monooxygenase: 100194166.
Step 5: (S)-4-Hydroxymandelonitrile => Dhurrin. UDP-glucose + (S)-4-Hydroxymandelonitrile <=> UDP + Dhurrin (R04296, EC 2.4.1.85). Catalysed by cyanohydrin beta-glucosyltransferase: 100284975.

Further reactions:
Formamide => Ammonia. Formamide + H2O <=> Formate + Ammonia (R00524, EC 3.5.1.49). Catalysed by formamidase: 100217054, 100274074, 100381446, 103635347.
Hydrogen cyanide + L-Cysteine => 3-Cyano-L-alanine. L-Cysteine + Hydrogen cyanide <=> Hydrogen sulfide + 3-Cyano-L-alanine (R03524, EC 4.4.1.9). Catalysed by L-3-cyanoalanine synthase/ cysteine synthase: 100216722.
3-Cyano-L-alanine => L-Aspartate. 3-Cyano-L-alanine + 2 H2O <=> L-Aspartate + Ammonia (R00486, EC 3.5.5.4). Catalysed by beta-cyano-L-alanine hydratase/nitrilase: 542093, 542573.
L-Asparagine => L-Aspartate. L-Asparagine + H2O <=> L-Aspartate + Ammonia (R00485, EC 3.5.1.1). Catalysed by L-asparaginase / beta-aspartyl-peptidase: 100283503, 103645841.
3-Cyano-L-alanine => L-Asparagine. L-Asparagine <=> 3-Cyano-L-alanine + H2O (R01267, EC 3.5.5.4, 4.2.1.65). Catalysed by beta-cyano-L-alanine hydratase/nitrilase: 542093, 542573.
3-Cyano-L-alanine => gamma-Glutamyl-beta-cyanoalanine. 3-Cyano-L-alanine + L-Glutamate <=> gamma-Glutamyl-beta-cyanoalanine + H2O (R03970, EC 2.3.2.2). Catalysed by gamma-glutamyltranspeptidase / glutathione hydrolase / leukotriene-C4 hydrolase: 100281180, 103634830.
3-Aminopropiononitrile => gamma-Glutamyl-beta-aminopropiononitrile. 3-Aminopropiononitrile + L-Glutamate <=> gamma-Glutamyl-beta-aminopropiononitrile + H2O (R03971, EC 2.3.2.2). Catalysed by gamma-glutamyltranspeptidase / glutathione hydrolase / leukotriene-C4 hydrolase: 100281180, 103634830.
Dhurrin => (S)-4-Hydroxymandelonitrile. Dhurrin + H2O <=> (S)-4-Hydroxymandelonitrile + beta-D-Glucose (R10035, EC 3.2.1.21). Catalysed by beta-glucosidase: 100174972, 100192939, 100279348, 100279909, 100280071, 100281760, 100381862, 100501315, 100502335, 542414, 732807; beta-glucosidase: 100191390, 100279291, 100280148, 103625882, 103630392, 103654957, 541703, 542684; beta-glucosidase: 100193998, 100272792, 100274288, 100282438, 100284659, 103626358, 103634742, 103643865, 103646225, 103646226.
Glycine <=> L-Serine. 5,10-Methylenetetrahydrofolate + Glycine + H2O <=> Tetrahydrofolate + L-Serine (R00945, EC 2.1.2.1). Catalysed by glycine hydroxymethyltransferase: 100191532, 100192461, 100286146, 100381786, 118476174.
Mandelonitrile => Hydrogen cyanide. Mandelonitrile <=> Hydrogen cyanide + Benzaldehyde (R01767, EC 4.1.2.10). Catalysed by (R)-mandelonitrile lyase: 100382914.
Prunasin => Mandelonitrile. Prunasin + H2O <=> Mandelonitrile + D-Glucose (R02558, EC 3.2.1.21). Catalysed by beta-glucosidase: 100174972, 100192939, 100279348, 100279909, 100280071, 100281760, 100381862, 100501315, 100502335, 542414, 732807; beta-glucosidase: 100191390, 100279291, 100280148, 103625882, 103630392, 103654957, 541703, 542684; beta-glucosidase: 100193998, 100272792, 100274288, 100282438, 100284659, 103626358, 103634742, 103643865, 103646225, 103646226.
Amygdalin => Prunasin. Prunasin + D-Glucose <=> Amygdalin + H2O (R02985, EC 3.2.1.21). Catalysed by beta-glucosidase: 100174972, 100192939, 100279348, 100279909, 100280071, 100281760, 100381862, 100501315, 100502335, 542414, 732807; beta-glucosidase: 100191390, 100279291, 100280148, 103625882, 103630392, 103654957, 541703, 542684; beta-glucosidase: 100193998, 100272792, 100274288, 100282438, 100284659, 103626358, 103634742, 103643865, 103646225, 103646226.
Lotaustralin => (2R)-2-Hydroxy-2-methylbutanenitrile. Lotaustralin + H2O <=> (2R)-2-Hydroxy-2-methylbutanenitrile + beta-D-Glucose (R10039, EC 3.2.1.21). Catalysed by beta-glucosidase: 100174972, 100192939, 100279348, 100279909, 100280071, 100281760, 100381862, 100501315, 100502335, 542414, 732807; beta-glucosidase: 100191390, 100279291, 100280148, 103625882, 103630392, 103654957, 541703, 542684; beta-glucosidase: 100193998, 100272792, 100274288, 100282438, 100284659, 103626358, 103634742, 103643865, 103646225, 103646226.
Linamarin => Acetone cyanohydrin. Linamarin + H2O <=> Acetone cyanohydrin + beta-D-Glucose (R10040, EC 3.2.1.21). Catalysed by beta-glucosidase: 100174972, 100192939, 100279348, 100279909, 100280071, 100281760, 100381862, 100501315, 100502335, 542414, 732807; beta-glucosidase: 100191390, 100279291, 100280148, 103625882, 103630392, 103654957, 541703, 542684; beta-glucosidase: 100193998, 100272792, 100274288, 100282438, 100284659, 103626358, 103634742, 103643865, 103646225, 103646226.

This pathway is Cyanoamino acid metabolism - Zea mays (maize).
KEGG pathway zma00460
Class: Metabolism > Metabolism of other amino acids

Modules complete in this genome:
Cyanogenic glycoside biosynthesis, tyrosine => dhurrin (M00369)
